MapMan bin: Cytoskeleton organisation > cytoskeleton-plasma membrane-cell wall interface
Species: Lactuca sativa
Database: MapMan bin assignment (PLAZA 5.0)
Identifier: 20.6
Parent bin: Cytoskeleton organisation
Child terms with annotated genes: Cytoskeleton organisation > cytoskeleton-plasma membrane-cell wall interface > integrin-like protein (AT14a) (2); Cytoskeleton organisation > cytoskeleton-plasma membrane-cell wall interface > microtubule - plasma membrane linkage regulator (IQD13) (2)

Cytoskeleton organisation > cytoskeleton-plasma membrane-cell wall interface > integrin-like protein (AT14a) (2):
Lsat_1_v5_gn_7_89780, Lsat_1_v5_gn_4_175700

Cytoskeleton organisation > cytoskeleton-plasma membrane-cell wall interface > microtubule - plasma membrane linkage regulator (IQD13) (2):
- Lsat_1_v5_gn_6_67641
- Lsat_1_v5_gn_1_75020
